Regulon: AALP_AA4G189400 targets
Species: Arabis alpina
Database: PlantRegMap
Method: promoter scan with the factor's binding motif, no further support

Genes with the motif in their promoter (364):
AALP_AA5G096400, AALP_AA1G041900, AALP_AA1G233000, AALP_AA3G258600, AALP_AA1G219900, AALP_AA5G272500, AALP_AA8G501900, AALP_AA2G016800, AALP_AA7G129700, AALP_AA3G064100, AALP_AA3G298700, AALP_AA8G215300, AALP_AA8G019900, AALP_AA4G114200, AALP_AA1G051700, AALP_AAs41943U000100, AALP_AA2G218900, AALP_AA7G052900, AALP_AA7G104800, AALP_AA1G317700, AALP_AA5G082200, AALP_AA8G496700, AALP_AA8G276900, AALP_AA2G115900, AALP_AA6G305800,
AALP_AAs39623U000200, AALP_AA5G170600, AALP_AA6G035100, AALP_AA6G210800, AALP_AA5G233800, AALP_AA6G180100, AALP_AA8G306000, AALP_AA3G185300, AALP_AA6G017900, AALP_AAs53466U000100, AALP_AA8G208500, AALP_AA3G046800, AALP_AAs63550U000100, AALP_AA2G223400, AALP_AA6G085600, AALP_AA1G243500, AALP_AA8G387100, AALP_AA6G125900, AALP_AA7G183200, AALP_AA6G154600, AALP_AA1G263000, AALP_AA7G179600, AALP_AA6G353500, AALP_AA4G203700, AALP_AA4G214400,
AALP_AA8G373600, AALP_AA8G035700, AALP_AA3G108400, AALP_AA2G039400, AALP_AA7G114400, AALP_AAs44920U000200, AALP_AA3G079700, AALP_AA8G059200, AALP_AA2G120100, AALP_AA3G262400, AALP_AA5G076100, AALP_AA4G004400, AALP_AA6G146200, AALP_AA5G170900, AALP_AA6G055800, AALP_AA8G317600, AALP_AA1G123300, AALP_AA5G269500, AALP_AA1G296000, AALP_AA2G153200, AALP_AA3G313600, AALP_AA2G179300, AALP_AA4G264100, AALP_AA7G086100, AALP_AA7G277100,
AALP_AA4G021600, AALP_AA6G335400, AALP_AA3G086800, AALP_AA6G127100, AALP_AA2G092600, AALP_AA1G072500, AALP_AA5G105000, AALP_AA5G126000, AALP_AA8G122100, AALP_AA1G219800, AALP_AA1G038800, AALP_AA7G136600, AALP_AA4G025800, AALP_AA8G396100, AALP_AA4G085900, AALP_AA8G105700, AALP_AA4G127000, AALP_AA4G098000, AALP_AA8G171100, AALP_AA8G122600, AALP_AA3G026400, AALP_AA8G341900, AALP_AA3G300300, AALP_AA8G421900, AALP_AA6G045400,
AALP_AA6G121200, AALP_AA2G008500, AALP_AA6G159800, AALP_AA8G226300, AALP_AA7G247300, AALP_AA3G217600, AALP_AA2G084700, AALP_AA1G212800, AALP_AA5G255000, AALP_AA3G331800, AALP_AA6G245400, AALP_AA4G071800, AALP_AA8G361000, AALP_AA8G183300, AALP_AA2G064600, AALP_AA5G021900, AALP_AA2G015100, AALP_AA6G079800, AALP_AA8G297500, AALP_AA3G282700, AALP_AA8G178300, AALP_AA2G174500, AALP_AA2G062100, AALP_AA5G170700, AALP_AA1G082100,
AALP_AAs74096U000100, AALP_AA3G141200, AALP_AA1G064200, AALP_AA4G119100, AALP_AA8G378300, AALP_AA7G253500, AALP_AA8G301800, AALP_AA5G180800, AALP_AA5G083200, AALP_AA5G195900, AALP_AA2G069100, AALP_AA2G139100, AALP_AA4G023800, AALP_AA1G027200, AALP_AA6G329800, AALP_AA8G019600, AALP_AA3G217700, AALP_AA6G179500, AALP_AA1G145800, AALP_AA1G071000, AALP_AA8G129900, AALP_AAs49566U000200, AALP_AA8G035300, AALP_AAs47884U000100, AALP_AA1G216000,
AALP_AA8G110300, AALP_AA8G049800, AALP_AA5G194200, AALP_AA7G061600, AALP_AAs68488U001300, AALP_AA7G135200, AALP_AA7G122500, AALP_AA8G401000, AALP_AA5G271900, AALP_AAs48002U000400, AALP_AA5G039200, AALP_AA2G160800, AALP_AA1G160800, AALP_AA3G313000, AALP_AA5G285200, AALP_AA8G439900, AALP_AA2G017100, AALP_AA6G139000, AALP_AA3G032800, AALP_AA2G115700, AALP_AA5G037200, AALP_AAs39623U000300, AALP_AA6G356000, AALP_AAs44554U000100, AALP_AA7G200100,
AALP_AA8G384000, AALP_AA7G075000, AALP_AA5G084600, AALP_AA4G156500, AALP_AA3G314600, AALP_AAs67432U000100, AALP_AA6G086100, AALP_AA8G092700, AALP_AA7G015700, AALP_AA1G324700, AALP_AA4G112200, AALP_AA1G187100, AALP_AA8G142100, AALP_AA7G156300, AALP_AAs51568U000100, AALP_AA8G364500, AALP_AA8G118900, AALP_AAs52895U000100, AALP_AA8G186800, AALP_AA4G161800, AALP_AA8G478100, AALP_AA6G342900, AALP_AA4G125900, AALP_AA4G257900, AALP_AA5G076200,
AALP_AA4G050800, AALP_AA8G464700, AALP_AA5G254300, AALP_AA8G439800, AALP_AA8G178200, AALP_AA7G244700, AALP_AA8G302100, AALP_AA2G216600, AALP_AA8G230300, AALP_AA6G050600, AALP_AA4G128600, AALP_AA5G061800, AALP_AA8G344000, AALP_AA1G311300, AALP_AA4G064100, AALP_AA4G114300, AALP_AA1G035200, AALP_AAs65394U000200, AALP_AA5G037900, AALP_AA8G143500, AALP_AA3G041100, AALP_AA2G077300, AALP_AA3G361400, AALP_AA4G143000, AALP_AA1G246800,
AALP_AA4G010400, AALP_AA6G076800, AALP_AA4G224200, AALP_AA7G066400, AALP_AA8G197800, AALP_AA3G148700, AALP_AA6G286400, AALP_AA2G105300, AALP_AA8G485500, AALP_AA1G047700, AALP_AA8G179800, AALP_AA2G138500, AALP_AA4G149300, AALP_AA8G222000, AALP_AA5G056600, AALP_AA3G371600, AALP_AA5G111600, AALP_AA5G273300, AALP_AA3G026500, AALP_AA8G142900, AALP_AA4G217100, AALP_AA1G298100, AALP_AA6G320000, AALP_AA1G016400, AALP_AA8G285200,
AALP_AA1G253800, AALP_AA3G004100, AALP_AA8G385900, AALP_AA4G266800, AALP_AA2G000900, AALP_AA6G164800, AALP_AA6G158900, AALP_AA3G180500, AALP_AA1G331800, AALP_AA8G387500, AALP_AA7G207400, AALP_AA8G309700, AALP_AAs42262U000400, AALP_AA8G103400, AALP_AA1G081300, AALP_AA5G256600, AALP_AA7G248100, AALP_AA7G075900, AALP_AA8G228200, AALP_AA2G224100, AALP_AA4G029400, AALP_AA5G041700, AALP_AA3G238500, AALP_AA4G067500, AALP_AA2G026800,
AALP_AAs56120U000100, AALP_AA1G136100, AALP_AA7G219100, AALP_AA7G199100, AALP_AA8G143800, AALP_AA3G034200, AALP_AA1G042300, AALP_AA8G405900, AALP_AA7G214200, AALP_AAs48547U000400, AALP_AA1G069400, AALP_AA4G195100, AALP_AA3G296300, AALP_AA5G020300, AALP_AA4G233300, AALP_AA6G057100, AALP_AA8G486900, AALP_AA3G041300, AALP_AA6G013000, AALP_AA5G188600, AALP_AA8G488300, AALP_AA8G379400, AALP_AA5G197700, AALP_AA5G041100, AALP_AA8G384100,
AALP_AA7G102000, AALP_AA6G200300, AALP_AA2G245700, AALP_AAs47561U000500, AALP_AA3G178700, AALP_AA8G221900, AALP_AA7G013600, AALP_AA1G305000, AALP_AA6G148900, AALP_AA5G051400, AALP_AA5G036300, AALP_AA6G354900, AALP_AA6G149300, AALP_AA5G224100, AALP_AA6G029900, AALP_AA8G102100, AALP_AA6G338200, AALP_AAs66884U000100, AALP_AA6G098000, AALP_AA2G215900, AALP_AA2G173700, AALP_AA8G273800, AALP_AA3G365600, AALP_AA3G356600, AALP_AA3G304300,
AALP_AA2G023300, AALP_AA2G141100, AALP_AA2G203300, AALP_AA6G134700, AALP_AA3G276400, AALP_AA2G133500, AALP_AA5G237200, AALP_AA8G293300, AALP_AAs65172U000100, AALP_AA6G058700, AALP_AA5G154700, AALP_AA5G281400, AALP_AA8G460300, AALP_AA7G275700, AALP_AA2G234100, AALP_AA4G177800, AALP_AA6G112800, AALP_AA7G244800, AALP_AA2G160900, AALP_AA8G191500, AALP_AA1G136400, AALP_AA5G273500, AALP_AA7G251500, AALP_AA2G262700, AALP_AA8G162600,
AALP_AA1G215100, AALP_AA8G075700, AALP_AA8G106800, AALP_AA3G025400, AALP_AA8G108300, AALP_AA2G163200, AALP_AA3G264200, AALP_AA7G096000, AALP_AA4G005200, AALP_AA8G496500, AALP_AA1G164000, AALP_AA1G117800, AALP_AA1G087900, AALP_AA8G188800
